# Carbapenem biosynthesis - Corynebacterium hadale
KEGG pathway chad00332
Organism: Corynebacterium hadale (Prokaryotes > Bacteria > Actinomycetota > Corynebacterium)
Derived from the reference map by orthology, which does not show that the pathway is active here.
Class: Metabolism > Biosynthesis of other secondary metabolites

[Reactions]
  L-Glutamate => L-Glutamyl 5-phosphate. ATP + L-Glutamate <=> ADP + L-Glutamyl 5-phosphate (R00239, EC 2.7.2.11). Catalysed by glutamate 5-kinase: proB (CHAD_09455).
  L-Glutamyl 5-phosphate => L-Glutamate 5-semialdehyde. L-Glutamate 5-semialdehyde + Orthophosphate + NADP+ <=> L-Glutamyl 5-phosphate + NADPH + H+ (R03313, EC 1.2.1.41). Catalysed by glutamate-5-semialdehyde dehydrogenase: proA (CHAD_09445).
